One subsystem of EMBL GEMs Pajaroellobacter abortibovis BTF92 0548A 99 0131, a genome-scale metabolic model of Pajaroellobacter abortibovis BTF92 0548A 99 0131: 6 reactions and 3 genes.
The model file names no subsystems; reactions are grouped by the subsystem or pathway that their identifiers have in BiGG, VMH, KEGG or MetaCyc, so a group may be only a fragment of its pathway.

1. Lysine oxygenase, EC 1.13.12.2
   L-Lysine + O2 → CO2 + H+ + H2O + 5-Aminopentanamide  (cytosol)

2. APENTAMAH, EC 3.5.1.30
   H2O + 5-Aminopentanamide → 5-Aminopentanoate + Ammonia  (cytosol)

3. 5-aminopentanoate:2-oxoglutarate aminotransferase, EC 2.6.1.48
   2-Oxoglutarate + 5-Aminopentanoate ⇌ L-Glutamate + 5-Oxopentanoate  (cytosol)
   Genes: WP_075277145.1

4. Glutarate-semialdehyde:NAD+ oxidoreductase, EC 1.2.1.20
   H2O + NAD+ + 5-Oxopentanoate → 2 H+ + NADH + Glutarate  (cytosol)
   Genes: WP_075276670.1

5. Glutaryl-CoA synthetase, EC 6.2.1.6
   ATP + CoA + Glutarate → ADP + Phosphate + Glutaryl-CoA  (cytosol)
   Genes: WP_075276947.1

6. Glutaryl-CoA dehydrogenase (citosol), EC 1.3.99.7
   FAD + H+ + Glutaryl-CoA → Crotonoyl-CoA + CO2 + FADH2  (cytosol)

Genes: WP_075277145.1, WP_075276947.1, WP_075276670.1

Subsystem: Lysine metabolism